Organism: Ananas comosus
Source: MapMan bin assignment (PLAZA 5.0)

Arsenate reductase (1):
- Aco012002

Arsenate reductase (4):
Aco009165, Aco020035, Aco029595, LOC109707629

Glutathione-mediated detoxification (2):
Aco001511 Aco010125

Vacuolar sequestration (1):
Aco014828

MapMan bin: External stimuli response > toxic compounds > arsenic
Identifier: 26.7.2
Parent bin: External stimuli response > toxic compounds
Child terms with annotated genes: External stimuli response > toxic compounds > arsenic > arsenate reductase (ACR2) (1); External stimuli response > toxic compounds > arsenic > arsenate reductase (HAC) (4); External stimuli response > toxic compounds > arsenic > glutathione-mediated detoxification (2); External stimuli response > toxic compounds > arsenic > vacuolar sequestration (1)
